A KEGG organism pathway
Organism: Klebsiella huaxiensis (Prokaryotes > Bacteria > Enterobacteria > Klebsiella)
Derived from the reference map by orthology, which does not show that the pathway is active here.

[Interactions and regulation (reference wiring, genes placed by orthology)]
  Key: -> activation, -| inhibition, => induced expression, =| repressed expression, --- binding, -+- dissociation, ..> indirect effect, -/- lost interaction, ... state change.
  Orthophosphate is linked to phoR/DA718_29100 [phoR] (relation type not given)
  phoR/DA718_29100 [phoR] -> phoB; DA718_29105 [phoB1] (phosphorylation)
  phoB => DA718_22490 [ALP]
  DA718_29105 [phoB1] => DA718_22490 [ALP]
  Nitrate/Nitrite is linked to narX (relation type not given)
  narX -> narL (phosphorylation)
  narL =| DA718_26470 [frdA]; DA718_26475 [frdB]; frdC; frdD
  narL => DA718_11675 [narG]/DA718_14000 [narG]; narH; narJ/narW; narI; fdnG/DA718_14030 [fdnG]; fdxH; fdnI
  Magnesium cation is linked to phoQ (relation type not given)
  phoQ -> phoP (phosphorylation)
  phoP => DA718_16595 [phoN]
  Polymyxin B is linked to phoQ (relation type not given)
  Potassium cation is linked to envZ (relation type not given)
  envZ -> ompR (phosphorylation)
  ompR => ompC; DA718_10600 [ompF]/DA718_18470 [ompF]
  D-Glucose 6-phosphate is linked to DA718_00410 [uhpC]/DA718_20330 [uhpC]/DA718_22600 [uhpC] (relation type not given)
  DA718_00410 [uhpC]/DA718_20330 [uhpC]/DA718_22600 [uhpC] -> uhpB
  uhpB -> uhpA (phosphorylation)
  uhpA => uhpT
  L-Fucose is linked to DA718_22595 [fusK] (relation type not given)
  DA718_22595 [fusK] -> DA718_22590 [fusR] (phosphorylation)
  rstB -> rstA (phosphorylation)
  cpxA -> cpxR (phosphorylation)
  cpxR => degP; mzrA
  mzrA -> envZ
  creC -> creB (phosphorylation)
  D-Glucose is linked to the complex of rcsC + rcsF (relation type not given)
  the complex of rcsC + rcsF -> rcsD (phosphorylation)
  rcsD -> the complex of rcsA + rcsB (phosphorylation)
  sdiA -> uvrY
  csrA => barA
  barA -> uvrY (phosphorylation)
  Fe3+ is linked to pmrB (relation type not given)
  pmrB -> pmrA (phosphorylation)
  pmrA => DA718_01730 [arnB]
  Copper is linked to silS/pcoS/DA718_10535 [cusS] (relation type not given)
  silS/pcoS/DA718_10535 [cusS] -> silR/pcoR/DA718_10540 [cusR] (phosphorylation)
  silR/pcoR/DA718_10540 [cusR] => silC/DA718_15035 [cusC]; DA718_15040 [cusF]/DA718_29645 [cusF]; silB/DA718_15030 [cusB]; silA/DA718_15025 [cusA]
  baeS -> baeR (phosphorylation)
  baeR => DA718_09470 [mdtD]; acrD
  baeR =| mdtA; mdtB; mdtC
  L-Noradrenaline/L-Adrenaline -> qseC
  qseC -> qseB (phosphorylation)
  Potassium cation -> kdbD
  kdbD -> kdpE (phosphorylation)
  kdpE => kdpA; kdpB; kdpC; kdpF
  Ubiquinone/Menaquinone/2-Demethylmenaquinone -| arcB
  arcB -> arcA (phosphorylation)
  DA718_08610 [tctE] -> tctD (phosphorylation)
  tctD => DA718_08590 [tctA]/DA718_28090 [tctA]; DA718_08595 [tctB]/DA718_23950 [tctB]/DA718_28085 [tctB]; DA718_08600 [tctC]/DA718_28080 [tctC]
  glnD -> glnB
  glnB -> DA718_29215 [glnL]
  DA718_29215 [glnL] -> DA718_29220 [glnG] (phosphorylation)
  DA718_29220 [glnG] => DA718_29205 [glnA]
  Zinc cation/Lead is linked to zraS (relation type not given)
  zraS -> zraR (phosphorylation)
  zraR => zraP
  Nitrogen is linked to DA718_29215 [glnL] (relation type not given)
  L-Noradrenaline/L-Adrenaline is linked to qseC (relation type not given)
  qseC -> DA718_07315 [glrK] (indirect effect)
  DA718_07315 [glrK] -> the complex of glrR + DA718_03080 [rpoN] (phosphorylation)
  Citrate is linked to DA718_24015 [dpiB]/DA718_24170 [dpiB] (relation type not given)
  DA718_24015 [dpiB]/DA718_24170 [dpiB] -> DA718_24020 [dpiA]/DA718_24175 [dpiA] (phosphorylation)
  DA718_24020 [dpiA]/DA718_24175 [dpiA] => citC; citD; citE; citF; citX; citG/DA718_03360 [citG]
  Fumarate is linked to dcuS (relation type not given)
  dcuS -> dcuR (phosphorylation)
  dcuR => DA718_27865 [dcuB]
  Tetrathionate is linked to DA718_14455 [ttrS] (relation type not given)
  DA718_14455 [ttrS] -> DA718_14450 [ttrR] (phosphorylation)
  DA718_14450 [ttrR] => ttrA; ttrB; ttrC
  Pyruvate -> DA718_09240 [btsS]
  DA718_09240 [btsS] -> yehT (phosphorylation)
  Pyruvate -> DA718_08085 [pyrS]
  DA718_08085 [pyrS] -> DA718_08080 [pyrR] (phosphorylation)
  DA718_08080 [pyrR] => DA718_01230 [oxlT]/DA718_07275 [oxlT]

[Genes]
  phoR (DA718_22415): phosphate regulon sensor histidine kinase PhoR [K07636; EC 2.7.13.3]
  DA718_29100: HAMP domain-containing histidine kinase [K07636; EC 2.7.13.3]
  phoB (DA718_22420): phosphate response regulator transcription factor PhoB [K07657]
  DA718_29105: response regulator transcription factor [K07658]
  DA718_22490: alkaline phosphatase [K01077; EC 3.1.3.1]
  pstS (DA718_29460): phosphate ABC transporter substrate-binding protein PstS [K02040]
  phoQ (DA718_16980): two-component system sensor histidine kinase PhoQ [K07637; EC 2.7.13.3]
  phoP (DA718_16975): two-component system response regulator PhoP [K07660]
  DA718_16595: phosphatase PAP2 family protein [K09474; EC 3.1.3.2]
  envZ (DA718_01000): two-component system sensor histidine kinase EnvZ [K07638; EC 2.7.13.3]
  ompR (DA718_00995): two-component system response regulator OmpR [K07659]
  ompC (DA718_08725): porin OmpC [K09475]
  DA718_10600: porin [K09476]
  DA718_18470: porin [K09476]
  cpxA (DA718_28890): envelope stress sensor histidine kinase CpxA [K07640; EC 2.7.13.3]
  cpxR (DA718_28885): envelope stress response regulator transcription factor CpxR [K07662]
  mzrA (DA718_03595): EnvZ/OmpR regulon moderator MzrA [K25864]
  rstB (DA718_13180): two-component system sensor histidine kinase RstB [K07639; EC 2.7.13.3]
  rstA (DA718_13185): two-component system response regulator RstA [K07661]
  degP (DA718_23325): serine endoprotease DegP [K04771; EC 3.4.21.107]
  creC (DA718_24405): two-component system sensor histidine kinase CreC [K07641; EC 2.7.13.3]
  creB (DA718_24410): two-component system response regulator CreB [K07663]
  baeS (DA718_09465): two-component system sensor histidine kinase BaeS [K07642; EC 2.7.13.3]
  baeR (DA718_09460): two-component system response regulator BaeR [K07664]
  mdtA (DA718_09485): MdtA/MuxA family multidrug efflux RND transporter periplasmic adaptor subunit [K07799]
  mdtB (DA718_09480): MdtB/MuxB family multidrug efflux RND transporter permease subunit [K07788]
  mdtC (DA718_09475): multidrug transporter subunit MdtC [K07789]
  DA718_09470: MFS transporter [K18326]
  acrD (DA718_07710): multidrug efflux RND transporter permease AcrD [K18324]
  pmrB (DA718_19300): two-component system sensor histidine kinase PmrB [K07643; EC 2.7.13.3]
  pmrA (DA718_19295): two-component system response regulator PmrA [K07771]
  DA718_01730: UDP-4-amino-4-deoxy-L-arabinose aminotransferase [K07806; EC 2.6.1.87]
  DA718_10535: heavy metal sensor histidine kinase [K07644; EC 2.7.13.3]
  silS (DA718_29625): copper/silver sensor histidine kinase SilS [K07644; EC 2.7.13.3]
  pcoS (DA718_29710): copper resistance membrane spanning protein PcoS [K07644; EC 2.7.13.3]
  DA718_10540: response regulator [K07665]
  silR (DA718_29630): copper/silver response regulator transcription factor SilR [K07665]
  pcoR (DA718_29705): copper response regulator transcription factor PcoR [K07665]
  DA718_15035: TolC family protein [K07796]
  silC (DA718_29640): Cu(+)/Ag(+) efflux RND transporter outer membrane channel SilC [K07796]
  DA718_15040: copper-binding protein [K07810]
  DA718_29645: copper ABC transporter substrate-binding protein [K07810]
  DA718_15030: efflux RND transporter periplasmic adaptor subunit [K07798]
  silB (DA718_29650): Cu(+)/Ag(+) efflux RND transporter periplasmic adaptor subunit SilB [K07798]
  DA718_15025: efflux RND transporter permease subunit [K07787]
  silA (DA718_29655): Cu(+)/Ag(+) efflux RND transporter permease subunit SilA [K07787]
  qseC (DA718_04135): two-component system sensor histidine kinase QseC [K07645; EC 2.7.13.3]
  qseB (DA718_04140): two-component system response regulator QseB [K07666]
  kdbD (DA718_19830): two-component system sensor histidine kinase KdbD [K07646; EC 2.7.13.3]
  kdpE (DA718_19835): two-component system response regulator KdpE [K07667]
  kdpA (DA718_19815): potassium-transporting ATPase subunit KdpA [K01546]
  kdpB (DA718_19820): K(+)-transporting ATPase subunit [K01547; EC 7.2.2.6]
  kdpC (DA718_19825): potassium-transporting ATPase subunit KdpC [K01548]
  kdpF (DA718_19810): K(+)-transporting ATPase subunit F [K01545]
  arcB (DA718_03045): aerobic respiration two-component sensor histidine kinase ArcB [K07648; EC 2.7.13.3]
  arcA (DA718_24395): two-component system response regulator ArcA [K07773]
  DA718_08610: sensor histidine kinase [K07649; EC 2.7.13.3]
  tctD (DA718_08605): transcriptional regulator TctD [K07774]
  DA718_08590: tripartite tricarboxylate transporter permease [K07793]
  DA718_28090: C4-dicarboxylate ABC transporter permease [K07793]
  DA718_08595: tripartite tricarboxylate transporter TctB family protein [K07794]
  DA718_23950: tripartite tricarboxylate transporter TctB family protein [K07794]
  DA718_28085: tripartite tricarboxylate transporter TctB family protein [K07794]
  DA718_08600: tripartite tricarboxylate transporter substrate binding protein [K07795]
  DA718_28080: tripartite tricarboxylate transporter substrate binding protein [K07795]
  dnaA (DA718_00005): chromosomal replication initiator protein DnaA [K02313]
  DA718_16370: TonB-dependent siderophore receptor [K19611]
  DA718_20510: TonB-dependent siderophore receptor [K19611]
  DA718_27410: TonB-dependent siderophore receptor [K19611]
  DA718_24015: sensor histidine kinase [K07700; EC 2.7.13.3]
  DA718_24170: sensor histidine kinase [K07700; EC 2.7.13.3]
  DA718_24020: response regulator [K07702]
  DA718_24175: response regulator [K07702]
  citC (DA718_24145): [citrate (pro-3S)-lyase] ligase [K01910; EC 6.2.1.22]
  citC (DA718_28125): [citrate (pro-3S)-lyase] ligase [K01910; EC 6.2.1.22]
  citD (DA718_24140): citrate lyase acyl carrier protein [K01646]
  citD (DA718_28130): citrate lyase acyl carrier protein [K01646]
  citE (DA718_24135): citrate (pro-3S)-lyase subunit beta [K01644; EC 4.1.3.34]
  citE (DA718_28135): citrate (pro-3S)-lyase subunit beta [K01644; EC 4.1.3.34]
  citF (DA718_24130): citrate lyase subunit alpha [K01643; EC 2.8.3.10]
  citF (DA718_28140): citrate lyase subunit alpha [K01643; EC 2.8.3.10]
  citX (DA718_24005): citrate lyase holo-[acyl-carrier protein] synthase [K05964; EC 2.7.7.61]
  DA718_03360: triphosphoribosyl-dephospho-CoA synthase [K05966; EC 2.4.2.52]
  citG (DA718_24125): triphosphoribosyl-dephospho-CoA synthase CitG [K05966; EC 2.4.2.52]
  citG (DA718_28145): triphosphoribosyl-dephospho-CoA synthase CitG [K05966; EC 2.4.2.52]
  dcuS (DA718_13340): two-component system sensor histidine kinase DcuS [K07701; EC 2.7.13.3]
  dcuR (DA718_13335): two-component system response regulator DcuR [K07703]
  DA718_27865: anaerobic C4-dicarboxylate transporter [K07792]
  DA718_14105: NAD-dependent malic enzyme [K00027; EC 1.1.1.38]
  DA718_09240: sensor histidine kinase [K27882; EC 2.7.13.3]
  yehT (DA718_09245): two-component system response regulator BtsR [K27883]
  DA718_24800: carbon starvation protein
  DA718_08085: sensor histidine kinase [K27884; EC 2.7.13.3]
  DA718_08080: response regulator transcription factor [K27885]
  DA718_01230: MFS transporter [K08177]
  DA718_07275: MFS transporter [K08177]
  narX (DA718_11660): nitrate/nitrite two-component system sensor histidine kinase NarX [K07673; EC 2.7.13.3]
  narL (DA718_11655): two-component system response regulator NarL [K07684]
  DA718_11675: nitrate reductase subunit alpha [K00370; EC 1.7.5.1, 1.7.99.-]
  DA718_14000: nitrate reductase subunit alpha [K00370; EC 1.7.5.1, 1.7.99.-]
  narH (DA718_11680): nitrate reductase subunit beta [K00371; EC 1.7.5.1, 1.7.99.-]
  narH (DA718_13995): nitrate reductase subunit beta [K00371; EC 1.7.5.1, 1.7.99.-]
  narI (DA718_11690): respiratory nitrate reductase subunit gamma [K00374; EC 1.7.5.1, 1.7.99.-]
  narI (DA718_13985): respiratory nitrate reductase subunit gamma [K00374; EC 1.7.5.1, 1.7.99.-]
  narJ (DA718_11685): nitrate reductase molybdenum cofactor assembly chaperone [K00373]
  narW (DA718_13990): nitrate reductase molybdenum cofactor assembly chaperone [K00373]
  DA718_14030: sulfate ABC transporter substrate-binding protein [K08348; EC 1.17.5.3]
  fdnG (DA718_14035): formate dehydrogenase-N subunit alpha [K08348; EC 1.17.5.3]
  fdxH (DA718_14040): formate dehydrogenase subunit beta [K08349]
  fdnI (DA718_14045): formate dehydrogenase-N subunit gamma [K08350]
  DA718_26470: fumarate reductase (quinol) flavoprotein subunit [K00244; EC 1.3.5.1]
  DA718_26475: succinate dehydrogenase/fumarate reductase iron-sulfur subunit [K00245; EC 1.3.5.1]
  frdC (DA718_26480): fumarate reductase subunit FrdC [K00246]
  frdD (DA718_26485): fumarate reductase subunit FrdD [K00247]
  DA718_00410: MFS transporter [K07783]
  DA718_20330: MFS transporter [K07783]
  DA718_22600: MFS transporter [K07783]
  uhpB (DA718_00415): signal transduction histidine-protein kinase/phosphatase UhpB [K07675; EC 2.7.13.3]
  uhpA (DA718_00420): transcriptional regulator UhpA [K07686]
  uhpT (DA718_00405): hexose-6-phosphate:phosphate antiporter [K07784]
  DA718_22595: MASE1 sensor histidine kinase [K20263; EC 2.7.13.3]
  DA718_22590: response regulator transcription factor [K20264]
  rcsF (DA718_23145): Rcs stress response system protein RcsF [K06080]
  rcsC (DA718_08710): two-component system sensor histidine kinase RcsC [K07677; EC 2.7.13.3]
  rcsD (DA718_08720): phosphotransferase RcsD [K07676; EC 2.7.13.3]
  rcsA (DA718_10730): transcriptional regulator RcsA [K07781]
  rcsB (DA718_08715): transcriptional regulator RcsB [K07687]
  barA (DA718_05770): two-component sensor histidine kinase BarA [K07678; EC 2.7.13.3]
  uvrY (DA718_10775): two-component system response regulator UvrY [K07689]
  sdiA (DA718_10765): transcriptional regulator SdiA [K07782]
  csrA (DA718_06500): carbon storage regulator [K03563]
  DA718_11075: spore coat protein U [K27078]
  DA718_11090: SCPU domain-containing protein [K27078]
  DA718_11095: spore coat U domain-containing protein [K27078]
  DA718_03445: molecular chaperone [K07346]
  DA718_04995: molecular chaperone FimC [K07346]
  DA718_06165: adenylyl cyclase [K07346]
  DA718_08515: molecular chaperone [K07346]
  DA718_10110: molecular chaperone FimC [K07346]
  DA718_11085: molecular chaperone [K07346]
  DA718_15935: molecular chaperone [K07346]
  DA718_23535: long polar fimbrial chaperone LpfB [K07346]
  DA718_25390: long polar fimbrial chaperone LpfB [K07346]
  DA718_26530: molecular chaperone [K07346]
  DA718_27295: fimbrial assembly chaperone [K07346]
  DA718_03440: fimbrial biogenesis outer membrane usher protein [K07347]
  DA718_03770: fimbrial biogenesis outer membrane usher protein [K07347]
  DA718_04990: fimbrial protein [K07347]
  DA718_05065: fimbrial biogenesis outer membrane usher protein [K07347]
  DA718_06160: fimbrial biogenesis outer membrane usher protein [K07347]
  DA718_08520: fimbrial biogenesis outer membrane usher protein [K07347]
  DA718_10065: fimbrial biogenesis outer membrane usher protein [K07347]
  DA718_10105: fimbrial protein [K07347]
  DA718_11080: fimbrial biogenesis outer membrane usher protein [K07347]
  DA718_13100: fimbrial biogenesis outer membrane usher protein [K07347]
  DA718_15670: fimbrial biogenesis outer membrane usher protein [K07347]
  DA718_15930: fimbrial biogenesis outer membrane usher protein [K07347]
  DA718_18030: fimbrial biogenesis outer membrane usher protein [K07347]
  DA718_21145: fimbrial biogenesis outer membrane usher protein [K07347]
  DA718_23540: fimbrial assembly protein [K07347]
  DA718_24895: fimbrial biogenesis outer membrane usher protein [K07347]
  DA718_25395: fimbrial biogenesis outer membrane usher protein [K07347]
  DA718_26120: fimbrial biogenesis outer membrane usher protein [K07347]
  DA718_26535: fimbrial biogenesis outer membrane usher protein [K07347]
  DA718_27290: fimbrial biogenesis outer membrane usher protein [K07347]
  glnD (DA718_23305): bifunctional uridylyltransferase/uridylyl-removing protein GlnD [K00990; EC 2.7.7.59]
  glnB (DA718_07330): nitrogen regulatory protein P-II [K04751]
  DA718_29215: nitrogen regulation protein NR(II) [K07708; EC 2.7.13.3]
  DA718_29220: nitrogen regulation protein NR(I) [K07712]
  DA718_29205: glutamate--ammonia ligase [K01915; EC 6.3.1.2]
  zraS (DA718_27775): two-component system sensor histidine kinase ZraS [K07709; EC 2.7.13.3]
  zraR (DA718_27770): sigma-54-dependent response regulator transcription factor ZraR [K07713]
  zraP (DA718_27780): zinc resistance sensor/chaperone ZraP [K07803]
  DA718_05120: acetyl-CoA C-acetyltransferase [K00626; EC 2.3.1.9]
  DA718_01430: dicarboxylate/amino acid:cation symporter [K11103]
  DA718_03080: RNA polymerase factor sigma-54 [K03092]
  DA718_07315: HAMP domain-containing histidine kinase [K07711; EC 2.7.13.3]
  glrR (DA718_07325): two-component system response regulator GlrR [K07715]
  DA718_01025: TRAP transporter substrate-binding protein [K11688]
  DA718_04180: TRAP transporter substrate-binding protein [K11688]
  DA718_04400: TRAP transporter substrate-binding protein [K11688]
  DA718_10180: ABC transporter substrate-binding protein [K11688]
  DA718_13575: DctP family TRAP transporter solute-binding subunit [K11688]
  DA718_17945: DctP family TRAP transporter solute-binding subunit [K11688]
  DA718_25245: TRAP transporter substrate-binding protein [K11688]
  DA718_28910: TRAP transporter substrate-binding protein [K11688]
  yiaM (DA718_01035): 2,3-diketo-L-gulonate TRAP transporter small permease YiaM [K11689]
  DA718_04175: TRAP transporter small permease [K11689]
  DA718_04395: TRAP transporter small permease [K11689]
  DA718_13580: TRAP transporter small permease [K11689]
  DA718_28915: TRAP transporter small permease [K11689]
  yiaN (DA718_01030): 2,3-diketo-L-gulonate transporter large permease YiaN [K11690]
  DA718_04170: TRAP transporter large permease subunit [K11690]
  DA718_04390: TRAP transporter large permease subunit [K11690]
  DA718_13585: TRAP transporter large permease [K11690]
  DA718_28920: TRAP transporter large permease [K11690]
  DA718_25250: TRAP transporter large permease subunit [K21393]
  DA718_14455: sensor histidine kinase [K13040; EC 2.7.13.3]
  DA718_14450: response regulator transcription factor [K13041]
  ttrA (DA718_14470): tetrathionate reductase subunit TtrA [K08357]
  ttrB (DA718_14460): tetrathionate reductase subunit TtrB [K08358]
  ttrC (DA718_14465): tetrathionate reductase subunit TtrC [K08359]
  DA718_20045: amino acid ABC transporter ATP-binding protein [K10004; EC 7.4.2.1]
  gltK (DA718_20040): glutamate/aspartate ABC transporter permease GltK [K10002]
  DA718_20035: amino acid ABC transporter permease [K10003]
  DA718_20030: amino acid ABC transporter substrate-binding protein [K10001]
  crp (DA718_02380): cAMP-activated global transcriptional regulator CRP [K10914]
  DA718_28505: Crp/Fnr family transcriptional regulator [K10914]
  DA718_15095: glutaminase [K01425; EC 3.5.1.2]
  DA718_19640: glutaminase [K01425; EC 3.5.1.2]
  petA (DA718_08950): ubiquinol-cytochrome c reductase iron-sulfur subunit [K00411; EC 7.1.1.8]
  DA718_08955: cytochrome b [K00412]
  DA718_08960: cytochrome c1 [K00413]
  DA718_15230: cytochrome ubiquinol oxidase subunit I [K00425; EC 7.1.1.7]
  DA718_18105: cytochrome ubiquinol oxidase subunit I [K00425; EC 7.1.1.7]
  cydA (DA718_19600): cytochrome bd-I ubiquinol oxidase subunit CydA [K00425; EC 7.1.1.7]
  cydB (DA718_15235): cytochrome d ubiquinol oxidase subunit II [K00426; EC 7.1.1.7]
  cydB (DA718_18100): cytochrome d ubiquinol oxidase subunit II [K00426; EC 7.1.1.7]
  DA718_19595: cytochrome d ubiquinol oxidase subunit II [K00426; EC 7.1.1.7]
  cydX (DA718_19590): cytochrome bd-I oxidase subunit CydX [K00424; EC 7.1.1.7]
  tolC (DA718_04095): outer membrane channel protein TolC [K12340]
  DA718_09735: polysaccharide export protein [K01991]
  DA718_09740: protein tyrosine phosphatase [K25307; EC 3.1.3.48]
  DA718_09745: polysaccharide biosynthesis tyrosine autokinase [K16692; EC 2.7.10.3]
  DA718_28420: UDP-N-acetylglucosamine 2-epimerase (non-hydrolyzing) [K01791; EC 5.1.3.14]
  DA718_28415: UDP-N-acetyl-D-mannosamine dehydrogenase [K02472; EC 1.1.1.336]
  DA718_19385: putative acyl-CoA thioester hydrolase [K01051; EC 3.1.1.11]
  DA718_16860: sigma-70 family RNA polymerase sigma factor [K23514]
  fecR (DA718_16865): fec operon regulator FecR [K07165]

Name of this pathway: Two-component system - Klebsiella huaxiensis
KEGG pathway klw02020
Class: Environmental Information Processing > Signal transduction
